# Mycolic acid biosynthesis - Pseudoalteromonas tetraodonis
KEGG pathway ptd00074
Organism: Pseudoalteromonas tetraodonis (Prokaryotes > Bacteria > other Gammaproteobacteria > Pseudoalteromonas)
Projected from a reference pathway through KEGG orthologs, so not all of it need apply to this organism.
Class: Metabolism > Lipid metabolism

[Reactions]
  Malonyl-CoA + Acyl-carrier protein => Malonyl-[acyl-carrier protein]. Malonyl-CoA + Acyl-carrier protein <=> CoA + Malonyl-[acyl-carrier protein] (R01626, EC 2.3.1.39). Catalysed by [acyl-carrier-protein] S-malonyltransferase: fabD (PTET_a1443).
